Organism: Thiomicrospira aerophila AL3. Proteins placed by automatic annotation (unreviewed entries).

Sub-pathway: phosphatidylglycerol from CDP-diacylglycerol
Step 2 of 2: phosphatidylglycerophosphatase (EC 3.1.3.27). Genes: THIAE_05615 (W0DWV4)
  a 1,2-diacyl-sn-glycero-3-phospho-(1'-sn-glycero-3'-phosphate) + H2O = a 1,2-diacyl-sn-glycero-3-phospho-(1'-sn-glycerol) + phosphate [RHEA:33751]

Pathway: phosphatidylglycerol biosynthesis (phospholipid metabolism) in Thiomicrospira aerophila AL3.
